# Atrazine degradation - Euhalothece natronophila
KEGG pathway enn00791
Organism: Euhalothece natronophila (Prokaryotes > Bacteria > Cyanobacteriota > Euhalothece)
Genes are placed on KEGG's reference pathway by orthology. The organism may not use every step.
Only part of this genome's gene assignments is listed here.
Class: Metabolism > Xenobiotics biodegradation and metabolism

[Reactions]
- Urea => CO2. Urea + H2O <=> CO2 + 2 Ammonia (R00131, EC 3.5.1.5). Catalysed by urease subunit alpha: ureC (FRE64_06520), ureC (FRE64_15490); urease subunit beta: FRE64_15105; urease subunit gamma: FRE64_06530, ureA (FRE64_15100).
- Urea => HCO3-. Urea + 2 H2O <=> HCO3- + 2 Ammonia (R13420, EC 3.5.1.5). Catalysed by urease subunit alpha: ureC; urease subunit beta: FRE64_15105; urease subunit gamma: FRE64_06530, ureA.
- 1-Carboxybiuret => Urea-1,3-dicarboxylate. 1-Carboxybiuret + H2O <=> Urea-1,3-dicarboxylate + Ammonia (R12333, EC 3.5.1.131). Catalysed by 1-carboxybiuret hydrolase: FRE64_16245.
